Organism: Lotus japonicus
Source: MapMan bin assignment (PLAZA 5.0)

Genes assigned to this bin (3):
- Lj1g0026602
- Lj2g0000206
- Lj4g0012833

MapMan bin: Chromatin organisation > nucleosome remodeling > SWI/SNF chromatin remodeling complexes > core modules > component SWP73
Identifier: 12.4.1.1.3
Parent bin: Chromatin organisation > nucleosome remodeling > SWI/SNF chromatin remodeling complexes > core modules
